A KEGG organism pathway
Organism: Deinococcus actinosclerus (Prokaryotes > Bacteria > Deinococcota > Deinococcus)
The steps and any description are KEGG's general ones. This genome's genes are matched to them by orthology.

Genes:
* AUC44_04870: tRNA-Met [K14230]
* AUC44_06135: tRNA-Met [K14230]
* AUC44_10825: tRNA-Met [K14230]
* AUC44_01745: molecular chaperone DnaK [K04043]
* groEL (AUC44_01260): molecular chaperone GroEL [K04077; EC 5.6.1.7]

The pathway described above: Integrated stress response (ISR) signaling pathway - Deinococcus actinosclerus
KEGG pathway dab04156
Class: Cellular Processes > Cell growth and death
